A KEGG organism pathway
Organism: Paenilisteria weihenstephanensis (Prokaryotes > Bacteria > Bacilli > Paenilisteria)
Genes are placed on KEGG's reference pathway by orthology. The organism may not use every step.

Interactions and regulation (reference wiring, genes placed by orthology):
* Key: -> activation, -| inhibition, => induced expression, =| repressed expression, --- binding, -+- dissociation, ..> indirect effect, -/- lost interaction, ... state change.
* UE46_12235 [dltD] --- UE46_12225 [dltB]
* UE46_12230 [dltC] --- D-Alanine

Genes:
* UE46_09420: N-acetylmuramoyl-L-alanine amidase [K01448; EC 3.5.1.28]
* UE46_14590: serine protease [K04771; EC 3.4.21.107]
* UE46_12220: alanine-phosphoribitol ligase [K03367; EC 6.1.1.13]
* UE46_12225: alanine transporter [K03739]
* UE46_12230: cytochrome C552 [K14188; EC 6.1.1.13]
* UE46_12235: DltD [K03740]
* UE46_10560: lysyl-tRNA synthetase [K14205; EC 2.3.2.3]

This pathway is Cationic antimicrobial peptide (CAMP) resistance - Paenilisteria weihenstephanensis.
KEGG pathway lwi01503
Class: Human Diseases > Drug resistance: antimicrobial
